Flavonoid biosynthesis in Juglans regia

Class: Secondary metabolite biosynthesis. Proteins placed by automatic annotation (unreviewed entries).

Other members. Genes: LOC108996546 (A0A2I4F8Q7), LOC109007666 (A0A2I4GGG3), LOC109011678 (A0A2I4GXA3), LOC109018331 (A0A2I4HIP2), LOC109020397 (A0A2I4HQH0)
